LPS core biosynthesis in Martelella lutilitoris

Class: Bacterial outer membrane biogenesis. Proteins placed by automatic annotation (unreviewed entries).

Member: lipid IVA 3-deoxy-D-manno-octulosonic acid transferase (EC 2.4.99.12). Genes: FF124_11895 (A0A5C4JQS8)
  lipid IVA (E. coli) + CMP-3-deoxy-beta-D-manno-octulosonate = alpha-Kdo-(2->6)-lipid IVA (E. coli) + CMP + H(+) [RHEA:28066]
